# Protein modification > lipidation > glycophosphatidylinositol (GPI) anchor addition > GPI pre-assembly > GPI N-acetylglucosamine transferase complex

Organism: Oryza brachyantha
Source: MapMan bin assignment (PLAZA 5.0)

Protein modification > lipidation > glycophosphatidylinositol (GPI) anchor addition > GPI pre-assembly > GPI N-acetylglucosamine transferase complex > component PIG-A (1):
- LOC102704821 (phosphatidylinositol N-acetylglucosaminyltransferase subunit A)

Protein modification > lipidation > glycophosphatidylinositol (GPI) anchor addition > GPI pre-assembly > GPI N-acetylglucosamine transferase complex > component PIG-C (2):
LOC102715543 OB05G18130

Protein modification > lipidation > glycophosphatidylinositol (GPI) anchor addition > GPI pre-assembly > GPI N-acetylglucosamine transferase complex > component PIG-H (1):
OB05G14270

Protein modification > lipidation > glycophosphatidylinositol (GPI) anchor addition > GPI pre-assembly > GPI N-acetylglucosamine transferase complex > component PIG-P (1):
- OB03G35010

Protein modification > lipidation > glycophosphatidylinositol (GPI) anchor addition > GPI pre-assembly > GPI N-acetylglucosamine transferase complex > component PIG-Q (1):
OB02G29690

Protein modification > lipidation > glycophosphatidylinositol (GPI) anchor addition > GPI pre-assembly > GPI N-acetylglucosamine transferase complex > component PIG-Y (2):
- OB01G52540
- OB05G22200

Identifier: 18.3.4.1.1
Parent bin: Protein modification > lipidation > glycophosphatidylinositol (GPI) anchor addition > GPI pre-assembly
Child terms with annotated genes: Protein modification > lipidation > glycophosphatidylinositol (GPI) anchor addition > GPI pre-assembly > GPI N-acetylglucosamine transferase complex > component PIG-A (1); Protein modification > lipidation > glycophosphatidylinositol (GPI) anchor addition > GPI pre-assembly > GPI N-acetylglucosamine transferase complex > component PIG-C (2); Protein modification > lipidation > glycophosphatidylinositol (GPI) anchor addition > GPI pre-assembly > GPI N-acetylglucosamine transferase complex > component PIG-H (1); Protein modification > lipidation > glycophosphatidylinositol (GPI) anchor addition > GPI pre-assembly > GPI N-acetylglucosamine transferase complex > component PIG-P (1); Protein modification > lipidation > glycophosphatidylinositol (GPI) anchor addition > GPI pre-assembly > GPI N-acetylglucosamine transferase complex > component PIG-Q (1); Protein modification > lipidation > glycophosphatidylinositol (GPI) anchor addition > GPI pre-assembly > GPI N-acetylglucosamine transferase complex > component PIG-Y (2)
